Multi-process regulation > phosphatidylinositol and inositol phosphate system > biosynthesis > phosphatidylinositol synthase (PIS)
Brassica oleracea, MapMan bin assignment (PLAZA 5.0)

Identifier: 27.5.1.1
Parent bin: Multi-process regulation > phosphatidylinositol and inositol phosphate system > biosynthesis

Genes assigned to this bin (4):
- BolC6t38896H
- BolC6t39228H
- BolC2t08504H
- BolC3t19967H
